A KEGG organism pathway
Organism: Citrifermentans bremense (Prokaryotes > Bacteria > Thermodesulfobacteriota > Citrifermentans)
Projected from a reference pathway through KEGG orthologs, so not all of it need apply to this organism.

[Reactions]
* L-Leucine <=> 4-Methyl-2-oxopentanoate. L-Leucine + 2-Oxoglutarate <=> 4-Methyl-2-oxopentanoate + L-Glutamate (R01090, EC 2.6.1.42). Catalysed by branched-chain amino acid aminotransferase: ilvE (GEOBRER4_05780).
* Enzyme N6-(dihydrolipoyl)lysine => Enzyme N6-(lipoyl)lysine. Enzyme N6-(dihydrolipoyl)lysine + NAD+ <=> Enzyme N6-(lipoyl)lysine + NADH + H+ (R07618, EC 1.8.1.4). Catalysed by dihydrolipoyl dehydrogenase: lpdA-1 (GEOBRER4_07120).
* (S)-Methylmalonyl-CoA <=> (R)-Methylmalonyl-CoA. (R)-Methylmalonyl-CoA <=> (S)-Methylmalonyl-CoA (R02765, EC 5.1.99.1). Catalysed by methylmalonyl-CoA/ethylmalonyl-CoA epimerase: mceE (GEOBRER4_05640).
* (R)-Methylmalonyl-CoA <=> Succinyl-CoA (R00833, EC 5.4.99.2). Catalysed by methylmalonyl-CoA mutase, N-terminal domain: GEOBRER4_05650.
* (S)-2-Methylbutanoyl-CoA => 2-Methylbut-2-enoyl-CoA. (S)-2-Methylbutanoyl-CoA + Acceptor <=> 2-Methylbut-2-enoyl-CoA + Reduced acceptor (R03172, EC 1.3.8.1). Catalysed by butyryl-CoA dehydrogenase: bcd (GEOBRER4_13910).
* Acetyl-CoA <=> Acetoacetyl-CoA. 2 Acetyl-CoA <=> CoA + Acetoacetyl-CoA (R00238, EC 2.3.1.9). Catalysed by acetyl-CoA C-acetyltransferase: thlA_1 (GEOBRER4_13880), thlA_2 (GEOBRER4_29630).
* 2-Methylpropanoyl-CoA => 2-Methylprop-2-enoyl-CoA. 2-Methylpropanoyl-CoA + Acceptor <=> 2-Methylprop-2-enoyl-CoA + Reduced acceptor (R02661, EC 1.3.8.1). Catalysed by butyryl-CoA dehydrogenase: bcd.
* L-Valine <=> 3-Methyl-2-oxobutanoic acid. L-Valine + 2-Oxoglutarate <=> 3-Methyl-2-oxobutanoic acid + L-Glutamate (R01214, EC 2.6.1.42). Catalysed by branched-chain amino acid aminotransferase: ilvE.
* L-Isoleucine <=> (S)-3-Methyl-2-oxopentanoic acid. L-Isoleucine + 2-Oxoglutarate <=> (S)-3-Methyl-2-oxopentanoic acid + L-Glutamate (R02199, EC 2.6.1.42). Catalysed by branched-chain amino acid aminotransferase: ilvE.

The pathway described above: Valine, leucine and isoleucine degradation - Citrifermentans bremense
KEGG pathway gbn00280
Class: Metabolism > Amino acid metabolism
